# Cell cycle organisation > cytokinesis > preprophase microtubule organization > TON1-TRM-PP2A (TTP) preprophase band formation complex > component TRM

Organism: Magnolia biondii
Source: MapMan bin assignment (PLAZA 5.0)

Genes assigned to this bin (1):
- MBI19_g13319_MAGBIO

Identifier: 13.4.1.2.2
Parent bin: Cell cycle organisation > cytokinesis > preprophase microtubule organization > TON1-TRM-PP2A (TTP) preprophase band formation complex
